Path2Models BMID000000141329: Retinol metabolism
Organism: Nectria haematococca (strain 77-13-4 / ATCC MYA-4622 / FGSC 9596 / MPVI)
2 reactions and 7 genes.
The model assigns no subsystems; reactions are grouped by the KEGG pathway of their KEGG reaction, so a group may be only a fragment of its pathway. Arrows are two-way because the pipeline did not curate directions.

1. retinol:NAD+ oxidoreductase, EC 1.1.1.1, 1.1.1.105
   H(+) + NADH(2-) + retinal <=> all-trans-retinol + NAD(+)  (intracellular)
   Genes: NECHADRAFT_100552 or NECHADRAFT_32573 or NECHADRAFT_69038 or NECHADRAFT_81639 or NECHADRAFT_89859 or NECHADRAFT_94749 or NECHADRAFT_97092

2. retinol: NADP+ oxidoreductase, EC 1.1.1.-, 1.1.1.105, 1.1.1.300
   H(+) + retinal + NADPH <=> all-trans-retinol + NADP(+)  (intracellular)
   Genes: NECHADRAFT_100552 or NECHADRAFT_32573 or NECHADRAFT_69038 or NECHADRAFT_81639 or NECHADRAFT_89859 or NECHADRAFT_94749 or NECHADRAFT_97092